MapMan bin: Carbohydrate metabolism > sorbitol metabolism
Species: Lupinus albus
Database: MapMan bin assignment (PLAZA 5.0)
Identifier: 3.5
Parent bin: Carbohydrate metabolism
Child terms with annotated genes: Carbohydrate metabolism > sorbitol metabolism > aldose 6-phosphate reductase (1); Carbohydrate metabolism > sorbitol metabolism > sorbitol dehydrogenase (2)

Carbohydrate metabolism > sorbitol metabolism > aldose 6-phosphate reductase (1):
- Lalb_Chr19g0139001

Carbohydrate metabolism > sorbitol metabolism > sorbitol dehydrogenase (2):
- Lalb_Chr01g0009061
- Lalb_Chr01g0008941
